MapMan bin: Lipid metabolism > lipid trafficking > endoplasmic reticulum-plastid lipid transfer
Species: Gossypium hirsutum
Database: MapMan bin assignment (PLAZA 5.0)
Identifier: 5.8.2
Parent bin: Lipid metabolism > lipid trafficking
Child terms with annotated genes: Lipid metabolism > lipid trafficking > endoplasmic reticulum-plastid lipid transfer > phospholipid transverse translocation (47); Lipid metabolism > lipid trafficking > endoplasmic reticulum-plastid lipid transfer > TGD lipid importer complex (12); Lipid metabolism > lipid trafficking > endoplasmic reticulum-plastid lipid transfer > lipid trafficking cofactor (TGD4) (2); Lipid metabolism > lipid trafficking > endoplasmic reticulum-plastid lipid transfer > lipid trafficking cofactor (TGD5) (2); Lipid metabolism > lipid trafficking > endoplasmic reticulum-plastid lipid transfer > long-chain acyl-CoA synthetase (LACS9) (6)

Lipid metabolism > lipid trafficking > endoplasmic reticulum-plastid lipid transfer > phospholipid transverse translocation (47):
Gohir.A12G173600 Gohir.A05G287500 Gohir.A07G221100 Gohir.A05G136100 Gohir.A10G046600 Gohir.D07G227800 Gohir.A10G057800 Gohir.D04G055300 Gohir.D08G197233 Gohir.D05G288700 Gohir.D04G019400 Gohir.D06G189600 Gohir.A07G056800 Gohir.D12G143400 Gohir.A12G139000 Gohir.A10G042950 Gohir.D10G043950 Gohir.D05G322600 Gohir.D05G138100 Gohir.D09G080200 Gohir.A05G395600 Gohir.A06G182800 Gohir.D10G044100 Gohir.D09G053900 Gohir.D06G203900
Gohir.A05G358900 Gohir.A05G320400 Gohir.D03G100600 Gohir.A05G320508 Gohir.D01G134400 Gohir.D04G008500 Gohir.D02G003300 Gohir.D12G176100 Gohir.A09G055000 Gohir.A03G074300 Gohir.A10G194400 Gohir.D10G201500 Gohir.D10G059600 Gohir.A09G080200 Gohir.A01G142500 Gohir.A02G002900 Gohir.D10G047900 Gohir.A01G142401 Gohir.D07G061100 Gohir.A10G043100 Gohir.A05G407100 Gohir.A06G196400

Lipid metabolism > lipid trafficking > endoplasmic reticulum-plastid lipid transfer > TGD lipid importer complex (12):
- Gohir.A08G075500
- Gohir.A08G224566
- Gohir.A02G114100
- Gohir.D04G026600
- Gohir.D10G133600
- Gohir.D08G244900
- Gohir.A09G209100
- Gohir.D09G202500
- Gohir.A10G133200
- Gohir.D10G126900
- Gohir.A10G139900
- Gohir.A08G072300

Lipid metabolism > lipid trafficking > endoplasmic reticulum-plastid lipid transfer > lipid trafficking cofactor (TGD4) (2):
Gohir.A06G180900 Gohir.D06G187700

Lipid metabolism > lipid trafficking > endoplasmic reticulum-plastid lipid transfer > lipid trafficking cofactor (TGD5) (2):
Gohir.A06G022900, Gohir.D06G020100

Lipid metabolism > lipid trafficking > endoplasmic reticulum-plastid lipid transfer > long-chain acyl-CoA synthetase (LACS9) (6):
Gohir.D07G092100, Gohir.A05G234900, Gohir.A06G044700, Gohir.D05G237200, Gohir.D06G045200, Gohir.A07G087200
